# Solute transport > carrier-mediated transport > OPT family > oligopeptide transporter (OPT)

Organism: Saccharum spontaneum
Source: MapMan bin assignment (PLAZA 5.0)

Genes assigned to this bin (27):
Sspon.01G0026340-1A Sspon.01G0026340-1P Sspon.01G0026340-2C Sspon.01G0026340-2P Sspon.01G0026340-3D Sspon.03G0010310-1A Sspon.03G0041650-1C Sspon.04G0005820-1A Sspon.04G0005830-1A Sspon.04G0023380-1B Sspon.04G0031710-1C Sspon.05G0004170-1A Sspon.05G0004170-2B Sspon.05G0004170-3D Sspon.06G0000710-1A Sspon.06G0000710-2B Sspon.06G0000710-3C Sspon.06G0000710-4D Sspon.08G0016710-1A Sspon.08G0016710-2B Sspon.08G0016710-3D Sspon.08G0016730-1A Sspon.08G0016740-1A Sspon.08G0016990-1A Sspon.08G0016990-2B
Sspon.08G0016990-3D Sspon.08G0030560-1D

Identifier: 24.2.10.2
Parent bin: Solute transport > carrier-mediated transport > OPT family
